Organism: Sanguibacteroides justesenii. Proteins placed by automatic annotation (unreviewed entries).

Sub-pathway: protein N(6)-(lipoyl)lysine from octanoyl-[acyl-carrier-protein]
Step 1 of 2: lipoyl(octanoyl) transferase (EC 2.3.1.181). Genes: lipB (BA92_04140, A0A0C3RIA1)
  octanoyl-[ACP] + L-lysyl-[protein] = N(6)-octanoyl-L-lysyl-[protein] + holo-[ACP] + H(+) [RHEA:17665]
Step 2 of 2: lipoyl synthase (EC 2.8.1.8). Genes: lipA (BA92_04145, A0A0C3R6L7)
  [[Fe-S] cluster scaffold protein carrying a second [4Fe-4S](2+) cluster] + N(6)-octanoyl-L-lysyl-[protein] + 2 oxidized [2Fe-2S]-[ferredoxin] + 2 S-adenosyl-L-methionine + 4 H(+) = [[Fe-S] cluster scaffold protein] + N(6)-[(R)-dihydrolipoyl]-L-lysyl-[protein] + 4 Fe(3+) + 2 hydrogen sulfide + 2 5'-deoxyadenosine + 2 L-methionine + 2 reduced [2Fe-2S]-[ferredoxin] [RHEA:16585]

Pathway: protein lipoylation via endogenous pathway (protein modification) in Sanguibacteroides justesenii.
